Organism: Physcomitrium patens
Source: MapMan bin assignment (MapMan store resource 542)

Isochorismate synthase (1):
pp3c9_10620v3.1

MapMan bin: Phytohormone action > salicylic acid > biosynthesis
Identifier: 11.8.1
Parent bin: Phytohormone action > salicylic acid
Child terms with annotated genes: Phytohormone action > salicylic acid > biosynthesis > isochorismate synthase (1)
